Organism: Talaromyces amestolkiae. Proteins placed by automatic annotation (unreviewed entries).

Sub-pathway: L-cysteine from L-homocysteine and L-serine
Step 1 of 2: cystathionine beta-synthase (EC 4.2.1.22). Genes: BHQ10_007228 (A0A364L5Z3)
  L-homocysteine + L-serine = L,L-cystathionine + H2O [RHEA:10112]

Pathway: L-cysteine biosynthesis (amino-acid biosynthesis) in Talaromyces amestolkiae.
